UMP biosynthesis via de novo pathway in Pseudobdellovibrio exovorus JSS

Class: Pyrimidine metabolism. Proteins placed by automatic annotation (unreviewed entries).

Sub-pathway: (S)-dihydroorotate from bicarbonate
Step 1 of 3: carbamoyl-phosphate synthase (glutamine-hydrolyzing) (EC 6.3.5.5); glutaminase (EC 3.5.1.2). Genes: carA (A11Q_746, M4VAD1)
  hydrogencarbonate + L-glutamine + 2 ATP + H2O = carbamoyl phosphate + L-glutamate + 2 ADP + phosphate + 2 H(+) [RHEA:18633]
  L-glutamine + H2O = L-glutamate + NH4(+) [RHEA:15889]
Step 1 of 3: carbamoyl-phosphate synthase (glutamine-hydrolyzing) (EC 6.3.5.5); carbamoyl-phosphate synthase (ammonia) (EC 6.3.4.16). Genes: A11Q_748 (M4V709)
  hydrogencarbonate + L-glutamine + 2 ATP + H2O = carbamoyl phosphate + L-glutamate + 2 ADP + phosphate + 2 H(+) [RHEA:18633]
  hydrogencarbonate + NH4(+) + 2 ATP = carbamoyl phosphate + 2 ADP + phosphate + 2 H(+) [RHEA:18029]
Step 2 of 3: aspartate carbamoyltransferase (EC 2.1.3.2). Genes: A11Q_745 (M4V950)
  carbamoyl phosphate + L-aspartate = N-carbamoyl-L-aspartate + phosphate + H(+) [RHEA:20013]

Sub-pathway: UMP from orotate
Step 1 of 2: orotate phosphoribosyltransferase (EC 2.4.2.10). Genes: pyrE (A11Q_801, M4VPG8)
  orotidine 5'-phosphate + diphosphate = orotate + 5-phospho-alpha-D-ribose 1-diphosphate [RHEA:10380]

Not placed at a step:
Other members. Genes: A11Q_674 (M4VP38), A11Q_1928 (M4VSG6)
